Carbapenem biosynthesis - Methylobacterium currus
KEGG pathway mee00332
Organism: Methylobacterium currus (Prokaryotes > Bacteria > Alphaproteobacteria > Methylobacterium)
Genes are placed on KEGG's reference pathway by orthology. The organism may not use every step.
Class: Metabolism > Biosynthesis of other secondary metabolites

Reactions:
- L-Glutamate => L-Glutamyl 5-phosphate. ATP + L-Glutamate <=> ADP + L-Glutamyl 5-phosphate (R00239, EC 2.7.2.11). Catalysed by glutamate 5-kinase: DA075_03225.
- L-Glutamyl 5-phosphate => L-Glutamate 5-semialdehyde. L-Glutamate 5-semialdehyde + Orthophosphate + NADP+ <=> L-Glutamyl 5-phosphate + NADPH + H+ (R03313, EC 1.2.1.41). Catalysed by glutamate-5-semialdehyde dehydrogenase: DA075_24035.
